Organism: Providencia stuartii MRSN 2154, genome GCF_000259175.1 (Gammaproteobacteria); 8 of 9 orthologous groups of one pathway present.

- FolE, GTP cyclohydrolase I (COG0302; EC 3.5.4.16): S70_RS15815 (WP_004917919.1, 219 aa)
- NIF3, GTP cyclohydrolase II (COG0327; EC 3.5.4.16): S70_RS15390 (WP_004917742.1, 247 aa)
- PhoA, Alkaline phosphatase (COG1785; EC 3.1.3.1): S70_RS07370 (WP_014656836.1, 479 aa)
- FolB, Dihydroneopterin aldolase (COG1539; EC 4.1.2.25): S70_RS14240 (WP_004925173.1, 119 aa)
- FolK, 7,8-dihydro-6-hydroxymethylpterin-pyrophosphokinase (COG0801; EC 2.7.6.3): S70_RS04965 (WP_014656571.1, 163 aa)
- FolP, Dihydropteroate synthase (COG0294; EC 2.5.1.15): S70_RS11955 (WP_004915787.1, 282 aa)
- FolC, Folylpolyglutamate synthase/Dihydrofolate synthase (COG0285; EC 6.3.2.12;EC 6.3.2.17): S70_RS02460 (WP_183124486.1, 429 aa)
- FolA, Dihydrofolate reductase (COG0262; EC 1.5.1.3): S70_RS00240 (WP_014656023.1, 180 aa), S70_RS14455 (WP_004925009.1, 167 aa)
Not found in this genome: FolE2 (COG1469)

Pathway or system: Folate biosynthesis.
